CTP biosynthesis via de novo pathway in Paenirhizobium daejeonense

Class: Pyrimidine metabolism. Proteins placed by automatic annotation (unreviewed entries).

Sub-pathway: UDP from UMP (UMPK route)
Step 1 of 1: UMP kinase (EC 2.7.4.22). Genes: pyrH (G6N76_10695, A0A6M1RR64)
  UMP + ATP = UDP + ADP [RHEA:24400]

Sub-pathway: CTP from UDP
Step 2 of 2: CTP synthase (glutamine hydrolyzing) (EC 6.3.4.2). Genes: pyrG (G6N76_10475, A0A6M1S4K9)
  UTP + L-glutamine + ATP + H2O = CTP + L-glutamate + ADP + phosphate + 2 H(+) [RHEA:26426]
  UTP + NH4(+) + ATP = CTP + ADP + phosphate + 2 H(+) [RHEA:16597]
  L-glutamine + H2O = L-glutamate + NH4(+) [RHEA:15889]
